Organism: Eucalyptus grandis
Source: PlantRegMap
Method: promoter scan with the factor's binding motif, no further support

Genes with the motif in their promoter (562):
Eucgr.A00210 Eucgr.A00253 Eucgr.A00287 Eucgr.A00379 Eucgr.A00648 Eucgr.A00697 Eucgr.A00897 Eucgr.A00989 Eucgr.A01198 Eucgr.A01208 Eucgr.A01209 Eucgr.A01259 Eucgr.A01542 Eucgr.A01561 Eucgr.A01566 Eucgr.A01609 Eucgr.A01618 Eucgr.A01747 Eucgr.A01869 Eucgr.A01878 Eucgr.A02023 Eucgr.A02378 Eucgr.A02457 Eucgr.A02459 Eucgr.A02461
Eucgr.A02601 Eucgr.A02619 Eucgr.A02728 Eucgr.A02794 Eucgr.A02890 Eucgr.A02930 Eucgr.A02959 Eucgr.B00112 Eucgr.B00335 Eucgr.B00452 Eucgr.B00479 Eucgr.B00531 Eucgr.B00552 Eucgr.B00571 Eucgr.B00595 Eucgr.B00611 Eucgr.B00615 Eucgr.B00659 Eucgr.B00832 Eucgr.B01060 Eucgr.B01111 Eucgr.B01185 Eucgr.B01285 Eucgr.B01311 Eucgr.B01425
Eucgr.B01487 Eucgr.B01577 Eucgr.B01693 Eucgr.B01717 Eucgr.B01813 Eucgr.B01816 Eucgr.B01827 Eucgr.B02031 Eucgr.B02141 Eucgr.B02213 Eucgr.B02216 Eucgr.B02218 Eucgr.B02246 Eucgr.B02388 Eucgr.B02699 Eucgr.B02778 Eucgr.B02780 Eucgr.B03040 Eucgr.B03244 Eucgr.B03411 Eucgr.B03448 Eucgr.B03451 Eucgr.B03563 Eucgr.B03568 Eucgr.B03662
Eucgr.B03711 Eucgr.B03714 Eucgr.B03757 Eucgr.C00055 Eucgr.C00070 Eucgr.C00126 Eucgr.C00151 Eucgr.C00228 Eucgr.C00249 Eucgr.C00408 Eucgr.C00599 Eucgr.C00618 Eucgr.C00634 Eucgr.C00964 Eucgr.C01073 Eucgr.C01076 Eucgr.C01079 Eucgr.C01098 Eucgr.C01103 Eucgr.C01311 Eucgr.C01381 Eucgr.C01389 Eucgr.C01647 Eucgr.C01654 Eucgr.C01660
Eucgr.C01685 Eucgr.C01735 Eucgr.C01882 Eucgr.C01931 Eucgr.C01945 Eucgr.C01959 Eucgr.C02193 Eucgr.C02260 Eucgr.C02320 Eucgr.C02384 Eucgr.C02418 Eucgr.C02508 Eucgr.C02576 Eucgr.C02665 Eucgr.C02954 Eucgr.C02962 Eucgr.C02972 Eucgr.C03006 Eucgr.C03069 Eucgr.C03194 Eucgr.C03232 Eucgr.C03267 Eucgr.C03358 Eucgr.C03383 Eucgr.C03416
Eucgr.C03475 Eucgr.C03487 Eucgr.C03651 Eucgr.C03654 Eucgr.C03703 Eucgr.C03833 Eucgr.C03866 Eucgr.C03949 Eucgr.C03990 Eucgr.C04373 Eucgr.C04399 Eucgr.D00073 Eucgr.D00126 Eucgr.D00146 Eucgr.D00177 Eucgr.D00201 Eucgr.D00206 Eucgr.D00391 Eucgr.D00581 Eucgr.D00603 Eucgr.D00615 Eucgr.D00672 Eucgr.D00744 Eucgr.D00957 Eucgr.D01003
Eucgr.D01055 Eucgr.D01130 Eucgr.D01137 Eucgr.D01167 Eucgr.D01183 Eucgr.D01219 Eucgr.D01269 Eucgr.D01365 Eucgr.D01669 Eucgr.D01679 Eucgr.D01744 Eucgr.D01818 Eucgr.D01908 Eucgr.D01994 Eucgr.D02102 Eucgr.D02158 Eucgr.D02361 Eucgr.D02370 Eucgr.D02385 Eucgr.D02507 Eucgr.D02610 Eucgr.E00010 Eucgr.E00050 Eucgr.E00118 Eucgr.E00158
Eucgr.E00224 Eucgr.E00303 Eucgr.E00385 Eucgr.E00402 Eucgr.E00449 Eucgr.E00493 Eucgr.E00516 Eucgr.E00536 Eucgr.E00626 Eucgr.E00788 Eucgr.E00810 Eucgr.E00845 Eucgr.E00970 Eucgr.E00983 Eucgr.E00988 Eucgr.E00993 Eucgr.E01068 Eucgr.E01078 Eucgr.E01135 Eucgr.E01162 Eucgr.E01167 Eucgr.E01176 Eucgr.E01181 Eucgr.E01190 Eucgr.E01224
Eucgr.E01396 Eucgr.E01445 Eucgr.E01449 Eucgr.E01470 Eucgr.E01473 Eucgr.E01513 Eucgr.E01520 Eucgr.E01706 Eucgr.E01758 Eucgr.E01759 Eucgr.E01767 Eucgr.E01781 Eucgr.E01913 Eucgr.E01932 Eucgr.E02180 Eucgr.E02304 Eucgr.E02439 Eucgr.E02669 Eucgr.E02760 Eucgr.E02986 Eucgr.E03023 Eucgr.E03029 Eucgr.E03104 Eucgr.E03251 Eucgr.E03355
Eucgr.E03427 Eucgr.E03460 Eucgr.E03525 Eucgr.E03779 Eucgr.E03923 Eucgr.E04107 Eucgr.E04227 Eucgr.E04242 Eucgr.E04324 Eucgr.E04332 Eucgr.F00027 Eucgr.F00057 Eucgr.F00326 Eucgr.F00481 Eucgr.F00641 Eucgr.F01312 Eucgr.F01501 Eucgr.F01661 Eucgr.F01662 Eucgr.F01884 Eucgr.F01943 Eucgr.F02020 Eucgr.F02036 Eucgr.F02200 Eucgr.F02210
Eucgr.F02224 Eucgr.F02270 Eucgr.F02358 Eucgr.F02406 Eucgr.F02421 Eucgr.F02484 Eucgr.F02507 Eucgr.F02572 Eucgr.F02679 Eucgr.F02696 Eucgr.F02703 Eucgr.F02765 Eucgr.F02777 Eucgr.F02935 Eucgr.F03028 Eucgr.F03034 Eucgr.F03080 Eucgr.F03176 Eucgr.F03207 Eucgr.F03435 Eucgr.F03489 Eucgr.F03503 Eucgr.F03584 Eucgr.F03762 Eucgr.F04004
Eucgr.F04205 Eucgr.G00061 Eucgr.G00422 Eucgr.G00513 Eucgr.G00554 Eucgr.G00568 Eucgr.G00604 Eucgr.G00624 Eucgr.G00625 Eucgr.G00799 Eucgr.G00893 Eucgr.G00929 Eucgr.G01109 Eucgr.G01187 Eucgr.G01203 Eucgr.G01416 Eucgr.G01460 Eucgr.G01478 Eucgr.G01567 Eucgr.G01811 Eucgr.G01816 Eucgr.G01935 Eucgr.G02012 Eucgr.G02474 Eucgr.G02576
Eucgr.G02682 Eucgr.G02703 Eucgr.G02818 Eucgr.G02823 Eucgr.G03007 Eucgr.G03080 Eucgr.G03162 Eucgr.G03244 Eucgr.G03404 Eucgr.H00081 Eucgr.H00138 Eucgr.H00178 Eucgr.H00194 Eucgr.H00211 Eucgr.H00280 Eucgr.H00466 Eucgr.H00467 Eucgr.H00479 Eucgr.H00533 Eucgr.H00774 Eucgr.H00813 Eucgr.H00851 Eucgr.H00878 Eucgr.H01157 Eucgr.H01190
Eucgr.H01295 Eucgr.H01296 Eucgr.H01436 Eucgr.H01546 Eucgr.H01566 Eucgr.H01569 Eucgr.H01631 Eucgr.H01661 Eucgr.H01682 Eucgr.H01770 Eucgr.H01928 Eucgr.H01942 Eucgr.H02048 Eucgr.H02300 Eucgr.H02337 Eucgr.H02508 Eucgr.H02515 Eucgr.H02533 Eucgr.H02560 Eucgr.H02570 Eucgr.H02629 Eucgr.H02688 Eucgr.H02696 Eucgr.H02798 Eucgr.H02823
Eucgr.H02865 Eucgr.H02888 Eucgr.H03023 Eucgr.H03039 Eucgr.H03104 Eucgr.H03132 Eucgr.H03415 Eucgr.H03493 Eucgr.H03837 Eucgr.H03895 Eucgr.H03897 Eucgr.H03951 Eucgr.H04071 Eucgr.H04160 Eucgr.H04188 Eucgr.H04209 Eucgr.H04233 Eucgr.H04234 Eucgr.H04249 Eucgr.H04380 Eucgr.H04422 Eucgr.H04468 Eucgr.H04482 Eucgr.H04483 Eucgr.H04646
Eucgr.H04650 Eucgr.H04723 Eucgr.H04776 Eucgr.H04786 Eucgr.H04822 Eucgr.H04903 Eucgr.H04933 Eucgr.H04980 Eucgr.H05008 Eucgr.H05050 Eucgr.H05123 Eucgr.I00039 Eucgr.I00183 Eucgr.I00225 Eucgr.I00347 Eucgr.I00394 Eucgr.I00444 Eucgr.I00450 Eucgr.I00501 Eucgr.I00607 Eucgr.I00662 Eucgr.I00679 Eucgr.I00725 Eucgr.I00766 Eucgr.I00781
Eucgr.I00819 Eucgr.I00889 Eucgr.I00975 Eucgr.I00976 Eucgr.I01019 Eucgr.I01065 Eucgr.I01147 Eucgr.I01185 Eucgr.I01276 Eucgr.I01280 Eucgr.I01459 Eucgr.I01654 Eucgr.I01678 Eucgr.I01694 Eucgr.I01710 Eucgr.I01726 Eucgr.I01753 Eucgr.I01784 Eucgr.I01838 Eucgr.I01880 Eucgr.I01913 Eucgr.I02041 Eucgr.I02050 Eucgr.I02175 Eucgr.I02194
Eucgr.I02311 Eucgr.I02344 Eucgr.I02346 Eucgr.I02428 Eucgr.I02441 Eucgr.I02459 Eucgr.I02471 Eucgr.I02654 Eucgr.I02680 Eucgr.I02711 Eucgr.I02748 Eucgr.I02761 Eucgr.I02762 Eucgr.J00002 Eucgr.J00013 Eucgr.J00070 Eucgr.J00256 Eucgr.J00307 Eucgr.J00367 Eucgr.J00379 Eucgr.J00478 Eucgr.J00504 Eucgr.J00516 Eucgr.J00527 Eucgr.J00667
Eucgr.J00875 Eucgr.J01023 Eucgr.J01094 Eucgr.J01120 Eucgr.J01158 Eucgr.J01233 Eucgr.J01264 Eucgr.J01269 Eucgr.J01383 Eucgr.J01809 Eucgr.J01886 Eucgr.J01958 Eucgr.J01992 Eucgr.J01999 Eucgr.J02099 Eucgr.J02163 Eucgr.J02205 Eucgr.J02281 Eucgr.J02463 Eucgr.J02495 Eucgr.J02516 Eucgr.J02542 Eucgr.J02556 Eucgr.J02577 Eucgr.J02670
Eucgr.J02690 Eucgr.J02701 Eucgr.J03033 Eucgr.K00043 Eucgr.K00130 Eucgr.K00186 Eucgr.K00248 Eucgr.K00415 Eucgr.K00447 Eucgr.K00448 Eucgr.K00520 Eucgr.K00579 Eucgr.K00910 Eucgr.K00912 Eucgr.K00917 Eucgr.K00962 Eucgr.K01052 Eucgr.K01225 Eucgr.K01316 Eucgr.K01427 Eucgr.K01696 Eucgr.K01771 Eucgr.K01829 Eucgr.K01832 Eucgr.K01833
Eucgr.K01975 Eucgr.K02055 Eucgr.K02058 Eucgr.K02096 Eucgr.K02101 Eucgr.K02143 Eucgr.K02241 Eucgr.K02370 Eucgr.K02457 Eucgr.K02473 Eucgr.K02485 Eucgr.K02504 Eucgr.K02535 Eucgr.K02566 Eucgr.K02593 Eucgr.K02647 Eucgr.K02809 Eucgr.K02855 Eucgr.K02886 Eucgr.K03040 Eucgr.K03051 Eucgr.K03192 Eucgr.K03194 Eucgr.K03274 Eucgr.K03338
Eucgr.K03463 Eucgr.L00016 Eucgr.L00182 Eucgr.L00310 Eucgr.L00434 Eucgr.L00637 Eucgr.L00638 Eucgr.L00821 Eucgr.L00901 Eucgr.L00987 Eucgr.L01036 Eucgr.L01042 Eucgr.L01065 Eucgr.L01103 Eucgr.L01145 Eucgr.L01278 Eucgr.L01460 Eucgr.L01517 Eucgr.L01518 Eucgr.L01520 Eucgr.L01530 Eucgr.L01583 Eucgr.L01594 Eucgr.L01666 Eucgr.L01806
Eucgr.L01870 Eucgr.L01884 Eucgr.L01932 Eucgr.L02158 Eucgr.L02322 Eucgr.L02336 Eucgr.L02382 Eucgr.L02441 Eucgr.L02773 Eucgr.L02850 Eucgr.L03055 Eucgr.L03609

Regulon: Eucgr.B03553 targets
